Organism: Anthoceros agrestis
Source: MapMan bin assignment (PLAZA 5.0)

Genes assigned to this bin (2):
- AagrBONN_evm.TU.Sc2ySwM_228.576
- AagrBONN_evm.TU.Sc2ySwM_368.2297

MapMan bin: Solute transport > carrier-mediated transport > MFS superfamily > SP family > hexose transporter (SGB/GlcT)
Identifier: 24.2.2.1.1
Parent bin: Solute transport > carrier-mediated transport > MFS superfamily > SP family
